A KEGG organism pathway
Organism: Oxalobacter vibrioformis (Prokaryotes > Bacteria > Betaproteobacteria > Oxalobacter)
Genes are placed on KEGG's reference pathway by orthology. The organism may not use every step.
Only part of this genome's gene assignments is listed here.

## Genes
- ffs (NB640_05350): signal recognition particle 4.5S RNA [K01983]
- secA (NB640_05660): preprotein translocase subunit SecA [K03070; EC 7.4.2.8]
- secB (NB640_05875): protein-export chaperone SecB [K03071]
- secD (NB640_07070): preprotein translocase subunit SecD [K03072]
- secE (NB640_07785): preprotein translocase subunit SecE [K03073]
- secF (NB640_07075): preprotein translocase subunit SecF [K03074]
- secG (NB640_04080): preprotein translocase subunit SecG [K03075]
- secY (NB640_07950): preprotein translocase subunit SecY [K03076]
- lepB (NB640_03840): signal peptidase I [K03100; EC 3.4.21.89]
- lspA (NB640_08640): signal peptidase II [K03101; EC 3.4.23.36]
- ffh (NB640_05085): signal recognition particle protein [K03106; EC 3.6.5.4]
- ftsY (NB640_08195): signal recognition particle-docking protein FtsY [K03110]
- yajC (NB640_07065): preprotein translocase subunit YajC [K03210]
- yidC (NB640_06435): membrane protein insertase YidC [K03217]

This pathway is Protein export - Oxalobacter vibrioformis.
KEGG pathway ovb03060
Class: Genetic Information Processing > Folding, sorting and degradation

The protein export is the active transport of proteins from the cytoplasm to the exterior of the cell, or to the periplasmic compartment in Gram-negative bacteria. The sec dependent pathway is the general protein export system that transports newly synthesized proteins into or across the cell membrane. The translocation channel is formed from a conserved trimeric membrane protein complex, called the Sec61/SecY complex. The twin-arginine translocation (Tat) pathway is another protein transport system that transports folded proteins in bacteria, archaea, and chloroplasts. Many Tat systems comprise three functionally different membrane proteins, TatA, TatB, and TatC, but TatA and TatE seem to have overlapping functions, with TatA having by far the more important role.
